L-homocysteine biosynthesis in Paenibacillus rhizovicinus

Class: Amino-acid biosynthesis. Proteins placed by automatic annotation (unreviewed entries).

Sub-pathway: L-homocysteine from S-adenosyl-L-homocysteine
Step 1 of 1: adenosylhomocysteinase (EC 3.13.2.1). Genes: ahcY (GZH47_05710, A0A6C0NW35)
  S-adenosyl-L-homocysteine + H2O = L-homocysteine + adenosine [RHEA:21708]
